DUMP biosynthesis in Pan paniscus

Class: Pyrimidine metabolism. Proteins placed by automatic annotation (unreviewed entries).

Sub-pathway: dUMP from dCTP (dUTP route)
Step 2 of 2: dUTP diphosphatase (EC 3.6.1.23). Genes: ENSPPAG00000029777.1 (A0A2R9A7F9)
  dUTP + H2O = dUMP + diphosphate + H(+) [RHEA:10248]
